Other Amino Acid Metabolism in Lentzea kentuckyensis NRRL B 24416
Subsystem of EMBL GEMs Lentzea kentuckyensis NRRL B 24416, a genome-scale metabolic model of Lentzea kentuckyensis NRRL B 24416. It holds 3 reactions and 5 genes.
The model file names no subsystems; reactions are grouped by the subsystem or pathway that their identifiers have in BiGG, VMH, KEGG or MetaCyc, so a group may be only a fragment of its pathway.

1. Amidase, EC 3.5.1.4
   H2O + Acetamide → Acetate + Ammonium  (cytosol)
   Genes: WP_086661646.1

2. Choline dehydrogenase, EC 1.1.1.1
   Choline + Nicotinamide adenine dinucleotide → Betaine aldehyde + H+ + Nicotinamide adenine dinucleotide - reduced  (cytosol)
   Genes: WP_086662297.1 or WP_086662381.1 or WP_086663511.1

3. D amino acid oxidase, EC 1.4.3.3
   D-Alanine + H2O + O2 → Hydrogen peroxide + Ammonium + Pyruvate  (cytosol)
   Genes: WP_086665394.1